Isopentenyl diphosphate biosynthesis via mevalonate pathway in Letharia lupina

Class: Isoprenoid biosynthesis. Proteins placed by automatic annotation (unreviewed entries).

Sub-pathway: isopentenyl diphosphate from (R)-mevalonate
Step 1 of 3: mevalonate kinase (EC 2.7.1.36). Genes: HO133_008628 (A0A8H6CPY2)
  (R)-mevalonate + ATP = (R)-5-phosphomevalonate + ADP + H(+) [RHEA:17065]
Step 2 of 3: phosphomevalonate kinase (EC 2.7.4.2). Genes: HO133_007459 (A0A8H6FIS6)
  (R)-5-phosphomevalonate + ATP = (R)-5-diphosphomevalonate + ADP [RHEA:16341]
Step 3 of 3: diphosphomevalonate decarboxylase (EC 4.1.1.33). Genes: HO133_010576 (A0A8H6FD14)
  (R)-5-diphosphomevalonate + ATP = isopentenyl diphosphate + ADP + CO2 + phosphate [RHEA:23732]
